Organism: Secale cereale
Source: MapMan bin assignment (PLAZA 5.0)

Phytochelatin synthase (3):
GWHGASIY030131, GWHGASIY020881, GWHGASIY020880

Class lambda S-transferase (6):
GWHGASIY038638, GWHGASIY038631, GWHGASIY038634, GWHGASIY041075, GWHGASIY041078, GWHGASIY038632

MapMan bin: External stimuli response > toxic compounds > arsenic > glutathione-mediated detoxification
Identifier: 26.7.2.3
Parent bin: External stimuli response > toxic compounds > arsenic
Child terms with annotated genes: External stimuli response > toxic compounds > arsenic > glutathione-mediated detoxification > phytochelatin synthase (PCS) (3); External stimuli response > toxic compounds > arsenic > glutathione-mediated detoxification > class lambda glutathione S-transferase (6)
